Pathway: Glycerolipid metabolism - Promicromonospora sp. Populi
KEGG pathway prou00561
Organism: Promicromonospora sp. Populi (Prokaryotes > Bacteria > Actinomycetota > Promicromonospora)
The steps and any description are KEGG's general ones. This genome's genes are matched to them by orthology.
Only part of this genome's gene assignments is listed here.
Class: Metabolism > Lipid metabolism

[Reactions]
- Glycerol => sn-Glycerol 3-phosphate. ATP + Glycerol <=> ADP + sn-Glycerol 3-phosphate (R00847, EC 2.7.1.30). Catalysed by glycerol kinase: glpK (AB1046_19070).
- Digalactosyl-diacylglycerol => 1,2-Diacyl-3-beta-D-galactosyl-sn-glycerol. Digalactosyl-diacylglycerol + H2O <=> 1,2-Diacyl-3-beta-D-galactosyl-sn-glycerol + D-Galactose (R04470, EC 3.2.1.22). Catalysed by alpha-galactosidase: AB1046_06000, AB1046_09780.
- Glycerone => Glycerone phosphate. Phosphoenolpyruvate + Glycerone <=> Pyruvate + Glycerone phosphate (R01012, EC 2.7.1.121). Catalysed by phosphoenolpyruvate---glycerone phosphotransferase subunit DhaK: dhaK (AB1046_00760); phosphoenolpyruvate---glycerone phosphotransferase subunit DhaL: dhaL (AB1046_00765).
